GDP-L-fucose biosynthesis via de novo pathway in Pedobacter nyackensis

Class: Nucleotide-sugar biosynthesis. Proteins placed by automatic annotation (unreviewed entries).

Sub-pathway: GDP-L-fucose from GDP-alpha-D-mannose
Step 2 of 2: GDP-L-fucose synthase (EC 1.1.1.271). Genes: fcl (SAMN04488101_102733, A0A1W2BRJ1)
  GDP-beta-L-fucose + NADP(+) = GDP-4-dehydro-alpha-D-rhamnose + NADPH + H(+) [RHEA:18885]
